MapMan bin: Chromatin organisation > chromatin structure > DNA wrapping > histone (H3)
Species: Arabidopsis thaliana
Database: MapMan bin assignment (MapMan store resource 532)
Identifier: 12.1.1.3
Parent bin: Chromatin organisation > chromatin structure > DNA wrapping

Genes assigned to this bin (13):
- AT1G09200 (Histone superfamily protein)
- AT1G13370 (Histone superfamily protein)
- AT1G75600 (Histone superfamily protein)
- AT3G27360 (Histone superfamily protein)
- AT4G40030 (Histone superfamily protein)
- AT4G40040 (Histone superfamily protein)
- AT5G10390 (Histone superfamily protein)
- AT5G10400 (Histone superfamily protein)
- AT5G10980 (Histone superfamily protein)
- AT5G12910 (Histone superfamily protein)
- AT5G65360 (Histone superfamily protein)
- HTR11 (histone 3 11)
- MGH3 (male-gamete-specific histone H3)
